Phosphatidylinositol phosphate biosynthesis in Actinocatenispora thailandica

Class: Phospholipid metabolism. Proteins placed by automatic annotation (unreviewed entries).

Member. Genes: Athai_27540 (A0A7R7DPE3)
  a CDP-1,2-diacyl-sn-glycerol + 1D-myo-inositol 3-phosphate = a 1,2-diacyl-sn-glycero-3-phospho-(1D-myo-inositol-3-phosphate) + CMP + H(+) [RHEA:60504]
  1,2-di-(9Z-octadecenoyl)-sn-glycero-3-cytidine-5'-diphosphate + 1D-myo-inositol 3-phosphate = 1,2-di-(9Z-octadecenoyl)-sn-glycero-3-phospho-(1D-myo-inositol-3-phosphate) + CMP + H(+) [RHEA:61216]
